Organism: Mus musculus
Source: Rat Genome Database disease ontology annotations
Evidence codes: ISO sequence orthology

Genes annotated directly (1):
- Frem2 (Fras1 related extracellular matrix protein 2): ISO from OMIM; ISO from ClinVar PMID:15838507; ISO PMID:21756877; 1 more

Disease: Fraser syndrome 2
A Fraser syndrome that has material basis in homozygous or compound heterozygous mutation in the FREM2 gene on chromosome 13q13.3.
Identifier: DOID:0111407
Synonyms: FRASRS2
Parent terms: is a Fraser syndrome
